Regulon: LOC103319555 targets
Species: Prunus mume
Database: PlantRegMap
Product: transcription factor bHLH130-like
Method: promoter scan with the factor's binding motif, no further support

Genes with the motif in their promoter (525):
LOC103342053, LOC103343244, LOC103335860, TRNAQ-UUG, LOC103332274, LOC103325933, LOC103340627, LOC103333392, LOC103343767, LOC103332953, LOC103342732, LOC103333551, LOC103335909, LOC103327098, LOC103324797, LOC103343095, LOC103340903, LOC103325311, LOC103328211, LOC103339773, LOC103326687, LOC103343409, LOC103343328, LOC103322458, LOC103327604,
LOC103340597, LOC103340477, LOC103318879, LOC103326795, LOC103325936, LOC103337746, LOC103332827, LOC103325068, LOC103324680, LOC103334462, LOC103335180, LOC103335906, LOC103325286, LOC103325888, LOC103330699, LOC103337156, LOC103327229, LOC103339608, LOC103325813, LOC103334114, LOC103326012, LOC103344557, LOC103328392, LOC103331845, LOC103342360,
LOC103335663, LOC103337793, LOC103320342, LOC103335676, LOC103318645, LOC103335254, LOC103338610, LOC107881385, LOC103322545, LOC103337825, LOC103325222, LOC103339933, LOC103337668, LOC103338665, LOC103323057, LOC103318863, LOC107881431, LOC103338662, LOC103322417, LOC103341609, LOC103343104, LOC107880774, LOC103336848, LOC103332415, LOC103342460,
LOC103320589, LOC103337139, LOC103324348, LOC107881374, LOC103326501, LOC103331486, LOC103324475, LOC103333079, LOC103335841, LOC103332717, LOC103332825, LOC103333542, LOC103341475, LOC107881393, LOC103340365, LOC103325832, LOC103336253, LOC103336003, LOC103327602, LOC103338653, LOC103336496, LOC103344654, LOC103324414, LOC103341352, LOC103336130,
LOC103328070, LOC103340045, LOC103331689, LOC107880098, LOC103337991, LOC103330362, LOC103324145, LOC103336980, LOC103322465, LOC103338318, LOC103320581, LOC103335198, LOC103332551, LOC103344554, LOC107880312, LOC103333024, LOC103326201, LOC103325324, LOC103333913, LOC103331329, LOC103329963, LOC103338846, LOC103321222, LOC103333845, LOC103343457,
LOC103337052, LOC103334336, LOC103336455, LOC103330072, LOC103320962, LOC103342462, LOC103333398, LOC103344462, LOC103332184, LOC103329733, LOC103324534, LOC103341688, LOC103343133, LOC107880409, LOC103335575, LOC103319163, LOC103342837, LOC103327378, LOC103323989, LOC103321717, LOC103336339, LOC103323972, LOC103322099, LOC107881473, TRNAA-UGC,
LOC103336117, LOC103323743, LOC103340416, LOC103324432, LOC103321419, LOC103318972, LOC103320869, LOC103333113, LOC103342645, LOC103335940, LOC103338361, LOC103341808, LOC103320839, LOC103322303, LOC103340918, LOC103324619, LOC103325503, LOC103325819, LOC103320425, LOC103336110, LOC103341329, LOC103324085, LOC107880150, LOC103325965, LOC103337763,
LOC103334285, LOC103341148, LOC103333318, LOC103337385, LOC103337081, LOC103341535, LOC103333344, LOC103318847, LOC103333849, LOC107881923, LOC103318685, LOC103318864, LOC103319799, LOC103330546, LOC103338021, LOC103339588, LOC103342842, LOC103329413, LOC103336084, LOC103335532, LOC103334182, LOC103339950, LOC103335654, LOC103323576, LOC103325347,
LOC103321721, LOC103341356, LOC103323183, LOC103334181, LOC103337266, LOC103333685, LOC103343272, LOC103320862, LOC103342776, LOC103331225, LOC103336502, LOC103332864, LOC103321374, LOC103331617, LOC103344058, LOC103321896, LOC103328677, LOC103318699, LOC103337491, LOC103341558, LOC103325522, LOC103334129, LOC103331001, LOC103327526, LOC103325621,
LOC103335830, LOC103318970, LOC103336488, LOC103341894, LOC103338208, LOC103323179, LOC103323863, LOC103335979, LOC103327519, LOC103339217, LOC103342178, LOC103334282, LOC103340344, LOC103336656, LOC103336145, LOC103341908, LOC107880810, LOC103333776, LOC103341454, LOC103329576, TRNAV-AAC, LOC103321094, LOC103335987, LOC103327231, LOC103318924,
LOC107880128, LOC103343563, LOC103330397, LOC103342411, LOC103333710, LOC103326649, LOC103335314, LOC107880731, LOC103319310, LOC103333658, LOC103324596, LOC107881553, LOC103340807, LOC103341286, LOC103341405, LOC103336227, LOC103336641, LOC107880386, LOC103324674, LOC103337964, LOC103342420, LOC103341745, LOC103334800, LOC103321799, LOC103335741,
LOC103337623, LOC103321497, LOC103320802, LOC103328292, TRNAL-CAA, LOC103325479, LOC103334708, LOC103337696, TRNAS-GCU, LOC103329367, LOC103341647, LOC107880460, LOC107881406, LOC103330253, LOC103318612, LOC103324892, LOC103334736, LOC103336373, LOC103337658, LOC103335434, LOC103330826, LOC103327238, LOC103325059, LOC103328712, LOC103342777,
LOC103336764, LOC103341165, LOC103332176, LOC103335026, LOC103320171, LOC103321376, LOC103325490, LOC103343501, LOC103331289, LOC103330785, LOC103343780, LOC103343897, LOC103337677, LOC103330515, LOC103328605, LOC103324347, LOC103341429, LOC103332117, LOC103329723, LOC103344204, LOC103330538, LOC103326642, LOC103320621, LOC103341146, LOC103328556,
LOC103329251, LOC103321397, LOC103341489, LOC103333588, LOC103330771, LOC103334007, LOC103336312, LOC103334776, LOC103326324, LOC103331075, LOC103325689, LOC103328940, LOC103329324, LOC103336313, LOC103331466, LOC103333167, LOC103333022, LOC103342590, LOC103336391, LOC103321223, LOC103323595, LOC107880453, LOC103326262, LOC103328735, LOC103332239,
LOC107880295, LOC103335989, LOC103326793, LOC103330000, LOC103338789, LOC103333835, LOC103330875, LOC103326547, LOC103322085, LOC103326152, LOC103326006, LOC103319474, LOC107881028, TRNAG-UCC, LOC103319971, LOC107881156, LOC103320107, LOC103330349, LOC103332524, LOC103344010, LOC103323892, LOC103329668, LOC103319679, LOC107880468, LOC103335810,
LOC103334388, LOC103343741, LOC107880380, LOC103338245, LOC103327625, LOC103341887, LOC103322333, LOC103337298, LOC107880804, LOC103343431, LOC107880141, LOC103331637, LOC103334209, LOC103336082, LOC107881377, LOC103343963, LOC107880871, LOC103329845, LOC103344493, LOC103321225, LOC103324312, LOC103329715, LOC103319902, LOC103337492, LOC103334382,
LOC103342681, LOC103325199, LOC103323162, LOC107881947, LOC103332413, LOC107880820, TRNAL-AAG, LOC103330753, LOC103326415, LOC103320613, LOC103343245, LOC103333362, LOC103324681, LOC107880275, LOC103319093, LOC103344150, LOC103319972, LOC103339794, LOC103340624, LOC103321835, LOC103318795, LOC103321036, LOC103328357, LOC103338263, LOC103328548,
LOC103323541, LOC103322119, LOC103320167, LOC103338050, LOC103318906, LOC107881384, LOC103319158, LOC103328231, LOC103335494, LOC103337856, LOC103335945, LOC103328842, LOC103324435, LOC103344315, LOC103333678, LOC103318962, LOC103323897, LOC103342000, LOC103343324, LOC103331119, LOC103339501, LOC103325549, LOC107880414, LOC107881690, LOC103338726,
LOC103319855, LOC103325272, LOC103335828, LOC103331616, LOC103330756, LOC103336383, LOC103324470, LOC103344672, LOC103330761, LOC103318690, LOC103334216, LOC103342790, LOC103337557, LOC103327727, LOC103342646, LOC103330887, LOC103339939, LOC107880886, LOC103333579, LOC103322540, LOC103329954, LOC103331728, LOC103334820, LOC103323814, LOC103343361,
LOC103341190, LOC103329497, LOC103332893, LOC103340660, LOC103330824, LOC103323856, LOC103333692, LOC103319959, LOC103337116, LOC103342701, LOC103336031, LOC103331699, LOC103342003, LOC103333890, LOC103318829, LOC107881904, LOC103333829, LOC103320773, LOC103324515, LOC103335483, LOC103325026, LOC103339249, LOC103318655, LOC103333417, LOC103334712,
LOC103336642, LOC103336950, LOC103336436, LOC103329293, LOC103343969, LOC103337408, LOC103321196, LOC103320146, LOC103328281, LOC103320330, LOC103341177, LOC103323815, LOC103333078, LOC103333552, LOC103335842, LOC103319321, LOC103333169, LOC103331413, LOC103320578, LOC103339524, LOC103319364, LOC103329297, LOC107881238, LOC103340331, LOC103318804
